Cell Cycle

Organism: Canis familiaris
Source: Reactome R-CFA-1640170; GO: cell cycle (GO:0007049)

Inferred computationally, by protein orthology, from the curated human pathway; names of forms and residue numbers follow that pathway's proteins.

Sub-pathways:
- Meiosis
- Cell Cycle, Mitotic
- Cell Cycle Checkpoints
- Chromosome Maintenance

Genes (sub-pathways included) (538): A0A8I3MHE3, A0A8I3MMK0, A0A8I3MXE7, A0A8I3NGV0, A0A8I3NKE3, A0A8I3NMS6, A0A8I3NUE4, A0A8I3NWA6, A0A8I3NZV6, A0A8I3P1G9, A0A8I3P6M7, A0A8I3PFZ3, A0A8I3PGB2, A0A8I3PJW0, A0A8I3PSC0, A0A8I3PZN5, A0A8I3Q3X7, A0A8I3Q4U6, A0A8I3RQM8, A0A8I3S0P8, AAAS, ABL1, ABRAXAS1, ACD, ACTR1A, ADRM1, AFMID, AHCTF1, AJUBA, AKAP9, ALMS1, ANAPC1, ANAPC10, ANAPC11, ANAPC15, ANAPC16, ANAPC4, ANAPC5, ANAPC7, ANKLE2, ANKRD28, ATM, ATR, ATRIP, ATRX, AURKA, AURKB, BABAM1, BABAM2, BANF1, BARD1, BLM, BLZF1, BORA, BRCA1, BRIP1, BUB1, BUB1B, BUB3, CABLES1, CC2D1B, CCNA1, CCNA2, CCNB1, CCNB2, CCND1, CCND2, CCND3, CCNE1, CCNE2, CCP110, CDC14A, CDC16, CDC20, CDC25A, CDC25B, CDC25C, CDC26, CDC27, CDC45, CDC6, CDC7, CDCA5, CDCA8, CDK1, CDK11, CDK2, CDK4, CDK5RAP2, CDK6, CDKN1A, CDKN1B, CDKN1C, CDKN2A, CDKN2C, CDKN2D, CDT1, CENPA, CENPC, CENPE, CENPF, CENPH, CENPI, CENPJ, CENPK, CENPL, CENPM, CENPN, CENPO, CENPP, CENPQ, CENPS, CENPT, CENPU, CENPW, CENPX, CEP131, CEP135, CEP152, CEP164, CEP250, CEP290, CEP41, CEP43, CEP57, CEP63, CEP70, CEP72, CEP76, CEP78, CETN2, CHADL, CHEK1, CHEK2, CHMP2A, CHMP2B, CHMP3, CHMP4A, CHMP4B, CHMP4C, CHMP7, CHTF18, CKAP5, CKS1B, CLASP1, CLASP2, CLIP1, CLSPN, CNEP1R1, CNTRL, COP1, CSNK1A1, CSNK1D, CSNK2A1, CSNK2A2, CSNK2B, CTC1, CTDNEP1, CUL1, DAXX, DCTN1, DCTN3, DKC1, DMC1, DNA2, DSCC1, DSN1, DYNC1H1, DYNC1I1, DYNC1I2, DYNC1LI1, DYNC1LI2, DYNLL1, DYNLL2, DYRK1A, E2F2, E2F3, E2F4, E2F5, EMD, EML4, ENSA, ERCC6L, ESCO1, ESCO2, ESPL1, EXO1, FBXL7, FBXO5, FBXW11, FEN1, FIGNL1, FIRRM, FOXM1, FUNDC2, FZR1, GFRA3, GINS1, GINS2, GINS3, GINS4, GMNN, GOLGA2, GORASP1, GORASP2, GSK3B, GTSE1, H2AC16, H2AC4, H2AC6, H2AJ, H2AX, H2AZ2, H2BC10, H2BC15, H2BC2, H2BC21, H2BC26, H2BC27, H2BC3, H3C4, HAUS1, HAUS2, HAUS5, HAUS6, HAUS7, HAUS8, HDAC1, HDAC8, HERC2, HJURP, HSP90AA1, HUS1, INCENP, IST1, ITGB3BP, JAK2, KAT5, KIF18A, KIF20A, KIF23, KIF2B, KIF2C, KNL1, KNTC1, LBR, LCMT1, LIG1, LIN37, LIN52, LIN54, LIN9, LMNA, LMNB1, LOC100686569, LOC100855768, LOC100856176, LOC119866377, LOC119867697, LOC119867725, LOC119868036, LOC119876769, LOC119877429, LOC119877459, LOC119877539, LOC119877704, LOC119877881, LOC119877882, LOC608051, LOC612779, LPIN1, LPIN2, LPIN3, LYN, MAD1L1, MAD2L1, MAPK1, MAPK11, MAPK14, MAPK3, MAPRE1, MASTL, MAU2, MCM2, MCM3, MCM4, MCM5, MCM6, MCM7, MCM8, MCPH1, MDC1, MDM2, MDM4, MIS12, MIS18A, MIS18BP1, MRE11, MZT1, MZT2B, NBN, NCAPD2, NCAPD3, NCAPG, NCAPG2, NCAPH, NCAPH2, NDC1, NDC80, NDE1, NDEL1, NEDD1, NEK2, NEK6, NEK7, NEK9, NHP2, NINL, NIPBL, NME7, NOP10, NPM1, NSD2, NSL1, NUDC, NUF2, NUMA1, NUP107, NUP133, NUP153, NUP155, NUP160, NUP188, NUP205, NUP210, NUP214, NUP35, NUP37, NUP42, NUP43, NUP50, NUP54, NUP58, NUP62, NUP85, NUP88, NUP93, NUP98, OBI1, ODF2, OFD1, OIP5, OPTN, ORC1, ORC2, ORC3, ORC4, ORC5, ORC6, PAFAH1B1, PCM1, PCNA, PCNT, PDS5A, PDS5B, PEX26, PHF20, PHF8, PHLDA1, PIAS4, PKMYT1, PLK1, PLK3, PLK4, POLA1, POLA2, POLD2, POLD3, POLD4, POLE, POLE2, POLE3, POLE4, POM121C, POT1, PPME1, PPP1CC, PPP2CA, PPP2CB, PPP2R1A, PPP2R1B, PPP2R2A, PPP2R3B, PPP2R5A, PPP2R5B, PPP2R5C, PPP2R5D, PPP2R5E, PPP6C, PPP6R3, PRIM1, PRIM2, PRKAR2B, PRKCA, PRKCB, PSMA1, PSMA2, PSMA3, PSMA4, PSMA5, PSMA7, PSMB1, PSMB2, PSMB3, PSMB5, PSMB6, PSMB7, PSMC1, PSMC2, PSMC3, PSMC4, PSMC5, PSMC6, PSMD1, PSMD11, PSMD12, PSMD13, PSMD2, PSMD3, PSMD6, PSMD7, PSMD8, PTTG1, PXMP4, RAB1A, RAD1, RAD17, RAD21, RAD50, RAD51, RAD9A, RAN, RANBP2, RB1, RBBP8, RBL1, RBL2, RBM39, RBX1, RCC1, RCC2, RFC1, RFC2, RFC3, RFC4, RFC5, RHNO1, RMI2, RNF168, RPA1, RPA2, RPA3, RPS27A, RTEL1, RUVBL1, SDCCAG8, SEC13, SEH1L, SFI1, SGO1, SGO2, SHQ1, SIRT2, SKA1, SKA2, SMC1A, SMC2, SMC4, SPAST, SPC24, SPC25, SPDL1, SRC, SSNA1, STAG1, STAG2, STN1, TAOK1, TEN1, TERF1, TERF2, TERF2IP, TERT, TFDP1, TFDP2, TICRR, TINF2, TMEM210, TOP3A, TOPBP1, TP53, TP53BP1, TPR, TPX2, TUBA1C, TUBA4A, TUBAL3, TUBB, TUBB1, TUBB3, TUBB4A, TUBB6, TUBG1, TUBGCP3, TUBGCP4, TUBGCP5, TUBGCP6, UBA52, UBE2C, UBE2E1, UBE2S, UIMC1, VPS4A, VRK1, VRK2, WAPL, WEE1, WRAP53, WRN, XPO1, YWHAE, YWHAH, YWHAQ, YWHAZ, ZNF385A, ZW10, ZWILCH, ZWINT